Pathway: Pathogenic Escherichia coli infection - Erwinia sp. E602
KEGG pathway erwe05130
Organism: Erwinia sp. E602 (Prokaryotes > Bacteria > Enterobacteria > Erwinia)
Derived from the reference map by orthology, which does not show that the pathway is active here.
Class: Human Diseases > Infectious disease: bacterial

## Genes
* gapA (GKQ23_13405): (GenBank) glyceraldehyde-3-phosphate dehydrogenase [K00134; EC 1.2.1.12]
* GKQ23_05965: EscF/YscF/HrpA family type III secretion system needle major subunit [K03221]
* GKQ23_05960: type III secretion system protein [K22487]
